Aflatoxin biosynthesis in Caulobacter sp. (strain K31)
Subsystem of Path2Models BMID000000140986, a genome-scale metabolic model of Caulobacter sp. (strain K31). It holds 1 reaction and 4 genes.
The model assigns no subsystems; reactions are grouped by the KEGG pathway of their KEGG reaction, so a group may be only a fragment of its pathway. Arrows are two-way because the pipeline did not curate directions.

1. Acetyl-CoA:carbon-dioxide ligase (ADP-forming) (MNXR358_i), EC 6.4.1.2
   H(+) + malonyl-CoA(5-) + ADP + phosphate <-> acetyl-CoA(4-) + ATP + bicarbonate  (intracellular)
   Genes: Caul_0734 or Caul_2564 or Caul_2565 or Caul_4978